A KEGG organism pathway
Organism: Carnobacterium sp. 17-4 (Prokaryotes > Bacteria > Bacilli > Carnobacterium)
Genes are placed on KEGG's reference pathway by orthology. The organism may not use every step.

Reaction sequence 1
1) D-Glucose 1-phosphate => dTDP-glucose. dTTP + D-Glucose 1-phosphate <=> Diphosphate + dTDP-glucose (R02328, EC 2.7.7.24). Catalysed by glucose-1-phosphate thymidylyltransferase: rmlA (CAR_c15410).
2) dTDP-glucose => dTDP-4-oxo-6-deoxy-D-glucose. dTDP-glucose <=> dTDP-4-oxo-6-deoxy-D-glucose + H2O (R06513, EC 4.2.1.46). Catalysed by dTDP-glucose 4,6-dehydratase: rmlB (CAR_c15390).
3) dTDP-4-oxo-6-deoxy-D-glucose <=> dTDP-4-dehydro-beta-L-rhamnose (R06514, EC 5.1.3.13). Catalysed by dTDP-4-dehydrorhamnose 3,5-epimerase: rmlC (CAR_c15400).
4) dTDP-4-dehydro-beta-L-rhamnose => dTDP-L-rhamnose. dTDP-L-rhamnose + NADP+ <=> dTDP-4-dehydro-beta-L-rhamnose + NADPH + H+ (R02777, EC 1.1.1.133). Catalysed by dTDP-4-dehydrorhamnose reductase: rmlD (CAR_c15380).

Further reactions
- D-Glucose 1-phosphate <=> D-Glucose 6-phosphate (R08639, EC 5.4.2.2). Catalysed by phosphoglucomutase: pgcA (CAR_c03910).
- 1D-myo-Inositol 3-phosphate => myo-Inositol. 1D-myo-Inositol 3-phosphate + H2O <=> myo-Inositol + Orthophosphate (R01187, EC 3.1.3.25). Catalysed by myo-inositol-1(or 4)-monophosphatase: suhB (CAR_c09240).
- D-Glucose => D-Glucose 6-phosphate. ATP + D-Glucose <=> ADP + D-Glucose 6-phosphate (R00299, EC 2.7.1.2). Catalysed by glucokinase: glcK (CAR_c13200).

This pathway is Streptomycin biosynthesis - Carnobacterium sp. 17-4.
KEGG pathway crn00521
Class: Metabolism > Biosynthesis of other secondary metabolites

Modules complete in this genome
- dTDP-L-Rha biosynthesis, Glc-1P => dTDP-L-Rha (M00793)
